XMP biosynthesis via de novo pathway in Actinomadura physcomitrii

Class: Purine metabolism. Proteins placed by automatic annotation (unreviewed entries).

Sub-pathway: XMP from IMP
Step 1 of 1: IMP dehydrogenase (EC 1.1.1.205). Genes: guaB (F8568_025760, A0A6I4MFR9)
  IMP + NAD(+) + H2O = XMP + NADH + H(+) [RHEA:11708]
